Catalytic cycle of mammalian flavin-containing monooxygenases (FMOs)
Sus scrofa pathway, WikiPathways WP688
This pathway was inferred from Homo sapiens pathway WP688.gpml (WP688_r141041) with a 100.0% conversion rate.
Classified as: cellular detoxification pathway

Flavin-containing monooxygenases are a group of enzymes that catalyze the oxygenation of substrates, mostly soft nucleophiles via the cofactor flavin. In the catalytic cycle, FMO binds to NADPH and to FAD, causing the reduction of FAD to FADH2. Next, molecular oxygen binds to the complex and is reduced to a hydroperoxide form, called 4a-hydroperoxyflavin. This complex is stable in the absence of a substrate. When a substrate is present, the distal O-atom of the complex is transferred to the substrate yielding an oxygenated product and leaving the flavincomplex 4a-hydroxyflavin that breaks down releasing water. At the end of the cycle, NADP+ is released resulting in FAD as the flavin form to start a next cycle.  
In contrast to cytochrome P450 enzymes, FMOs are generally not induced or inhibited by xenobiotic substances. The five human FMOs are tissue specific: FMO1 is present in the human fetal liver and the adult kidney, FMO2 is present in the lung and FMO3 is present in the adult liver.

Interactions (the order is not curated; it follows the arrows of the diagram):
1. Substrate -> Substrate-O
2. O₂ is linked to NADP+:FAD-OOH complex
3. NADP+:FAD-OOH complex -> NADP+:FAD-OH complex (promoted by FMO2:FMO3:FMO1:FMO5:FMO4 complex)
4. NADP+:FAD-OH complex -> H₂O
5. NADP+:FAD-OH complex -> NADP+:FAD complex (promoted by FMO2:FMO3:FMO1:FMO5:FMO4 complex)
6. NADP+:FAD complex -> NADP+
7. NADP+:FAD complex -> FAD (promoted by FMO2:FMO3:FMO1:FMO5:FMO4 complex)
8. FAD -> NADP+:FADH2 complex (promoted by FMO2:FMO3:FMO1:FMO5:FMO4 complex)
9. NADP+:FADH2 complex -> NADP+:FAD-OOH complex (promoted by FMO2:FMO3:FMO1:FMO5:FMO4 complex)
10. NADP+:FADH2 complex is linked to NADPH
11. H⁺ is linked to NADP+:FADH2 complex

Genes and proteins (5): FMO2, FMO3, FMO1, FMO5, FMO4

Metabolites: H₂O, NADP+, O₂, FAD-OH, NADPH, FAD, FADH2, FAD-OOH, H⁺

Diagram labels: Endoplasmic reticulum
Notes on components:
- FAD-OOH: Hydroperoxyflavone
References:
- Cashman JR et al. (2006) Human flavin-containing monooxygenases. Annu Rev Pharmacol Toxicol. PMID 16402899
- Poulsen LL et al. (1995) Multisubstrate flavin-containing monooxygenases: applications of mechanism to specificity. Chem Biol Interact. PMID 7720105
- Krueger SK et al. (2005) Mammalian flavin-containing monooxygenases: structure/function, genetic polymorphisms and role in drug metabolism. Pharmacol Ther. PMID 15922018
- Ziegler DM (1990) Flavin-containing monooxygenases: enzymes adapted for multisubstrate specificity. Trends Pharmacol Sci. PMID 2203193
- Hines RN et al. (1994) The mammalian flavin-containing monooxygenases: molecular characterization and regulation of expression. Toxicol Appl Pharmacol. PMID 8128486
- Elfarra AA et al. (2005) Potential roles of flavin-containing monooxygenases in sulfoxidation reactions of l-methionine, N-acetyl-l-methionine and peptides containing l-methionine. Biochim Biophys Acta. PMID 15680226
- Cashman JR (2005) Some distinctions between flavin-containing and cytochrome P450 monooxygenases. Biochem Biophys Res Commun. PMID 16112078
- Phillips IR et al. (2008) Flavin-containing monooxygenases: mutations, disease and drug response. Trends Pharmacol Sci. PMID 18423897